Glycosylphosphatidylinositol-anchor biosynthesis in Talaromyces pinophilus

Class: Glycolipid biosynthesis. Proteins placed by automatic annotation (unreviewed entries).

Other members. Genes: TCE0_047f17826 (A0A0B8N6I7), TCE0_018r04752 (A0A510NUT0), TCE0_018r04678 (A0A510NVB6), TCE0_017r03453 (A0A6V8H1S8), TCE0_017r03769 (A0A6V8H2A4), TCE0_017r04357 (A0A6V8H3S5), TCE0_017f03709 (A0A6V8H7C4), TCE0_033f08990 (A0A6V8HAM2), TCE0_033r09360 (A0A6V8HAV1), TCE0_034r10939 (A0A6V8HDL6), TCE0_034f11668 (A0A6V8HEC0), TCE0_034f11710 (A0A6V8HET1), TCE0_034f11990 (A0A6V8HFB8), TCE0_041r13392 (A0A6V8HGG5), TCE0_042f14980 (A0A6V8HIR7), TCE0_060r19176 (A0A6V8HPQ7), TCE0_060f19483 (A0A6V8HPY9)
